XMP biosynthesis via de novo pathway in Delftia lacustris

Class: Purine metabolism. Proteins placed by automatic annotation (unreviewed entries).

Sub-pathway: XMP from IMP
Step 1 of 1: IMP dehydrogenase (EC 1.1.1.205). Genes: guaB (I6G47_08655, A0A1H3SQF4)
  IMP + NAD(+) + H2O = XMP + NADH + H(+) [RHEA:11708]
